One subsystem of EMBL GEMs Spongiibacter tropicus DSM 19543, a genome-scale metabolic model of Spongiibacter tropicus DSM 19543: 15 reactions and 17 genes.
The model file names no subsystems; reactions are grouped by the subsystem or pathway that their identifiers have in BiGG, VMH, KEGG or MetaCyc, so a group may be only a fragment of its pathway.

- 3-Methylbutanoic acid [extracellular space] ⇌ 3-Methylbutanoic acid [periplasm]. 3-methylbutanoic acid transport via diffusion (extracellular to periplasm), encoded by G411_RS21680 [WP_022960441_1] or WP_084495560.1.
- Arsenate [extracellular space] ⇌ Arsenate [periplasm]. Arsenate transporter (extracellular to periplasm), encoded by G411_RS21680 [WP_022960441_1] or WP_084495560.1.
- Choline sulfate [extracellular space] ⇌ Choline sulfate [periplasm]. CHOLS LPAREN ex RPAREN, encoded by cysM [WP_022960507_1].
- Fe-enterobactin [extracellular space] + H+ [periplasm] → H+ [cytosol] + Fe-enterobactin [periplasm]. Fe-enterobactin transport via ton system (extracellular), encoded by (tolR [WP_022957875_1] and tolQ [WP_022957876_1] and G411_RS21310 [WP_022957947_1]) or (tolQ [WP_022957876_1] and G411_RS0109435 [WP_022958952_1] and G411_RS0115425 [WP_022960117_1] and WP_084495474.1).
- Guanine [extracellular space] ⇌ Guanine [periplasm]. Guanine transport via diffusion (extracellular to periplasm), encoded by G411_RS21680 [WP_022960441_1] or WP_084495560.1.
- 4-Hydroxyphenylacetate [extracellular space] ⇌ 4-Hydroxyphenylacetate [periplasm]. 4-hydroxyphenylacetate transport via diffusion (extracellular to periplasm), encoded by G411_RS0112485 [WP_022959553_1] or G411_RS21140 [WP_051151395_1].
- Isobutyrate [extracellular space] ⇌ Isobutyrate [periplasm]. Isobutyrate transport via diffusion (extracellular to periplasm), encoded by G411_RS21680 [WP_022960441_1] or WP_084495560.1.
- KDO(2)-lipid IV(A) [periplasm] → KDO(2)-lipid IV(A) [extracellular space]. KDO(2)-lipid IV A transport via vector (periplasm to extracellular), no gene assigned.
- P-methyltoluene [extracellular space] ⇌ P-methyltoluene [periplasm]. P Xylt1, no gene assigned.
- H+ [periplasm] + Salmochelin-S4-Fe-III [extracellular space] → H+ [cytosol] + Salmochelin-S4-Fe-III [periplasm]. Salmochelin S4 Fe III transport via ton system extracellular, encoded by (tolQ [WP_022957876_1] and G411_RS19395 [WP_022958078_1] and G411_RS0115425 [WP_022960117_1] and WP_084495474.1) or (tolQ [WP_022957876_1] and G411_RS19470 [WP_022958159_1] and G411_RS0115425 [WP_022960117_1] and WP_084495474.1) or (tolQ [WP_022957876_1] and G411_RS0109435 [WP_022958952_1] and G411_RS0115425 [WP_022960117_1] and WP_084495474.1) or (tolQ [WP_022957876_1] and WP_022959018.1 and G411_RS0115425 [WP_022960117_1] and WP_084495474.1).
- Toluene [extracellular space] ⇌ Toluene [periplasm]. Toluene  outer membrane porin transport, encoded by G411_RS21680 [WP_022960441_1] or WP_084495560.1.
- Novobiocin [extracellular space] ⇌ Novobiocin [periplasm]. Novobiocin transport via diffusion (extracellular to periplasm), spontaneous (no gene).
- H+ [periplasm] + Novobiocin [periplasm] → H+ [cytosol] + Novobiocin [extracellular space]. Novobiocin transport via TolC system, encoded by G411_RS0105085 [WP_022958096_1] and G411_RS0105090 [WP_022958097_1] and G411_RS0108605 [WP_022958788_1].
- Rifampin [extracellular space] ⇌ Rifampin [periplasm]. Rifampin transport via diffusion (extracellular to periplasm), spontaneous (no gene).
- H+ [periplasm] + Rifampin [periplasm] → H+ [cytosol] + Rifampin [extracellular space]. Rifampin transport via TolC system, encoded by G411_RS0105085 [WP_022958096_1] and G411_RS0105090 [WP_022958097_1] and G411_RS0108605 [WP_022958788_1].

Genes: G411_RS21680, WP_084495560.1, cysM, tolR, tolQ, G411_RS21310, G411_RS0109435, G411_RS0115425, WP_084495474.1, G411_RS0112485, G411_RS21140, G411_RS0105085, G411_RS0105090, G411_RS0108605, G411_RS19395, G411_RS19470, WP_022959018.1

Subsystem: Transport, Outer Membrane